Organism: Pseudomonas jilinensis. Proteins placed by automatic annotation (unreviewed entries).

Member: 3-deoxy-8-phosphooctulonate synthase (EC 2.5.1.55). Genes: kdsA (C2846_06860, A0A396RYF9)
  D-arabinose 5-phosphate + phosphoenolpyruvate + H2O = 3-deoxy-alpha-D-manno-2-octulosonate-8-phosphate + phosphate [RHEA:14053]
Member: Kdo2-lipid IVA acyltransferase (EC 2.3.1.241). Genes: lpxL (C2846_05655, A0A396SEH6)
  an alpha-Kdo-(2->4)-alpha-Kdo-(2->6)-lipid IVA + a fatty acyl-[ACP] = an alpha-Kdo-(2->4)-alpha-Kdo-(2->6)-(acyl)-lipid IVA + holo-[ACP] [RHEA:69396]

Pathway: lipopolysaccharide biosynthesis (bacterial outer membrane biogenesis) in Pseudomonas jilinensis.
